# Autophagy - other - Xiphias gladius (swordfish)
KEGG pathway xgl04136
Organism: Xiphias gladius (swordfish) (Eukaryotes > Animals > Fishes > other Teleostei)
The steps and any description are KEGG's general ones. This genome's genes are matched to them by orthology.
Class: Cellular Processes > Transport and catabolism

[Interactions and regulation (reference wiring, genes placed by orthology)]
  rptor binds mtor.
  mtor binds mlst8.
  The complex of rptor + mtor + mlst8 inhibits the complex of ulk2 + atg13 + atg101 by phosphorylation.
  The complex of rptor + mtor + mlst8 activates igbp1.
  igbp1 activates ppp2cab/120785263 [PPP2C]/120804825 [PPP2C].
  ppp2cab/120785263 [PPP2C]/120804825 [PPP2C] inhibits the complex of ulk2 + atg13 + atg101 by dephosphorylation.
  ulk2 activates atg13.
  atg13 binds atg101.
  pik3c3 activates 1-Phosphatidyl-D-myo-inositol by phosphorylation.
  atg10 activates atg12.
  atg5 binds atg12.
  atg16l1 binds the complex of atg12 + atg5.
  The complex of atg16l1 + atg12 + atg5 indirectly activates gabarapl2 group (gabarapl2, gabarapa, zgc:92606, 120793811 [GABARAP]).
  The complex of atg16l1 + atg12 + atg5 activates atg3.
  atg3 activates gabarapl2 group.
  atg4b group (atg4b, atg4c, atg4da, 120788396 [ATG4]) activates gabarapl2 group.
  atg4b group inhibits the complex of gabarapl2 group + Phosphatidylethanolamine.
  atg7 activates atg12 and gabarapl2 group.

[Genes]
  pik3c3 (120797631): phosphatidylinositol 3-kinase catalytic subunit type 3 [K00914; EC 2.7.1.137]
  120785263: serine/threonine-protein phosphatase 2A catalytic subunit alpha isoform-like isoform X1 [K04382; EC 3.1.3.16]
  ppp2cab (120802780): serine/threonine-protein phosphatase 2A catalytic subunit alpha isoform [K04382; EC 3.1.3.16]
  120804825: serine/threonine-protein phosphatase 2A catalytic subunit beta isoform isoform X1 [K04382; EC 3.1.3.16]
  mtor (120803615): serine/threonine-protein kinase mTOR isoform X1 [K07203; EC 2.7.11.1]
  rptor (120799911): regulatory-associated protein of mTOR isoform X1 [K07204]
  mlst8 (120794307): target of rapamycin complex subunit lst8 [K08266]
  ulk2 (120791644): serine/threonine-protein kinase ULK2 isoform X1 [K08269; EC 2.7.11.1]
  atg13 (120797999): autophagy-related protein 13 isoform X1 [K08331]
  pik3r4 (120784164): phosphoinositide 3-kinase regulatory subunit 4 isoform X1 [K08333; EC 2.7.11.1]
  becn1 (120794138): beclin-1 isoform X1 [K08334]
  atg12 (120784031): ubiquitin-like protein ATG12 [K08336]
  atg7 (120783253): ubiquitin-like modifier-activating enzyme ATG7 isoform X1 [K08337]
  atg5 (120784189): autophagy protein 5 isoform X1 [K08339]
  zgc:92606 (120783989): gamma-aminobutyric acid receptor-associated protein-like 1 [K08341]
  gabarapl2 (120792944): gamma-aminobutyric acid receptor-associated protein-like 2 isoform X1 [K08341]
  120793811: GABA(A) receptor-associated protein [K08341]
  gabarapa (120797761): GABA(A) receptor-associated protein a [K08341]
  120788396: cysteine protease ATG4 [K08342; EC 3.4.22.-]
  atg4b (120790951): cysteine protease ATG4B [K08342; EC 3.4.22.-]
  atg4c (120791226): cysteine protease ATG4C [K08342; EC 3.4.22.-]
  atg4da (120800528): cysteine protease ATG4D [K08342; EC 3.4.22.-]
  atg3 (120798142): ubiquitin-like-conjugating enzyme ATG3 [K08343]
  igbp1 (120784900): immunoglobulin-binding protein 1 [K17606]
  atg10 (120798567): ubiquitin-like-conjugating enzyme ATG10 [K17888]
  atg16l1 (120791532): autophagy-related protein 16-1 isoform X1 [K17890]
  atg2a (120785208): autophagy-related protein 2 homolog A [K17906]
  atg2b (120795204): autophagy-related protein 2 homolog B [K17906]
  atg9a (120795729): autophagy-related protein 9A [K17907]
  atg9b (120799034): autophagy-related protein 9B isoform X1 [K17907]
  wipi2 (120783851): WD repeat domain phosphoinositide-interacting protein 2 isoform X1 [K17908]
  wipi1 (120784554): WD repeat domain phosphoinositide-interacting protein 1 [K17908]
  120794361: autophagy-related protein 18 [K17908]
  atg101 (120802441): autophagy-related protein 101 [K19730]
